Coenzyme A biosynthesis in Acidianus infernus

Class: Cofactor biosynthesis. Proteins placed by automatic annotation (unreviewed entries).

Sub-pathway: CoA from (R)-pantothenate
Step 3 of 5: phosphopantothenoylcysteine decarboxylase (EC 4.1.1.36); phosphopantothenate--cysteine ligase (CTP) (EC 6.3.2.5). Genes: coaBC (D1867_05095, A0A6A9QBQ8)
  N-[(R)-4-phosphopantothenoyl]-L-cysteine + H(+) = (R)-4'-phosphopantetheine + CO2 [RHEA:16793]
  (R)-4'-phosphopantothenate + L-cysteine + CTP = N-[(R)-4-phosphopantothenoyl]-L-cysteine + CMP + diphosphate + H(+) [RHEA:19397]

Not placed at a step:
Member: 3-methyl-2-oxobutanoate hydroxymethyltransferase (EC 2.1.2.11). Genes: panB (D1867_07890, A0A6A9QH62)
  (6R)-5,10-methylene-5,6,7,8-tetrahydrofolate + 3-methyl-2-oxobutanoate + H2O = 2-dehydropantoate + (6S)-5,6,7,8-tetrahydrofolate [RHEA:11824]
Member: 4-phosphopantoate--beta-alanine ligase (EC 6.3.2.36). Genes: D1867_09450 (A0A6A9QE81)
  (R)-4-phosphopantoate + beta-alanine + ATP = (R)-4'-phosphopantothenate + AMP + diphosphate + H(+) [RHEA:27930]
Member: GTP-dependent dephospho-CoA kinase (EC 2.7.1.237). Genes: D1867_04765 (A0A6A9QCR1)
  3'-dephospho-CoA + GTP = GDP + CoA + H(+) [RHEA:61156]
